Glutathione metabolism in Rufibacter hautae

Class: Sulfur metabolism. Proteins placed by automatic annotation (unreviewed entries).

Member: gamma-glutamyltransferase (EC 2.3.2.2); glutathione gamma-glutamate hydrolase (EC 3.4.19.13). Genes: ggt (FOA19_00935, A0A5B6TWA5)
  an N-terminal (5-L-glutamyl)-[peptide] + an alpha-amino acid = 5-L-glutamyl amino acid + an N-terminal L-alpha-aminoacyl-[peptide] [RHEA:23904]
  glutathione + H2O = L-cysteinylglycine + L-glutamate [RHEA:28807]
  an S-substituted glutathione + H2O = an S-substituted L-cysteinylglycine + L-glutamate [RHEA:59468]
Member: gamma-glutamyltransferase (EC 2.3.2.2); glutathione gamma-glutamate hydrolase (EC 3.4.19.13). Genes: ggt (FOA19_09925, A0A5B6TED5)
  an N-terminal (5-L-glutamyl)-[peptide] + an alpha-amino acid = 5-L-glutamyl amino acid + an N-terminal L-alpha-aminoacyl-[peptide] [RHEA:23904]
  an S-substituted glutathione + H2O = an S-substituted L-cysteinylglycine + L-glutamate [RHEA:59468]
  glutathione + H2O = L-cysteinylglycine + L-glutamate [RHEA:28807]
